Glycolysis / Gluconeogenesis - Massilia endophytica
KEGG pathway meny00010
Organism: Massilia endophytica (Prokaryotes > Bacteria > Betaproteobacteria > Massilia)
Derived from the reference map by orthology, which does not show that the pathway is active here.
Class: Metabolism > Carbohydrate metabolism

[Glycolysis (Embden-Meyerhof pathway), glucose => pyruvate (module M00001, complete in this genome)]
Step 1: alpha-D-Glucose => alpha-D-Glucose 6-phosphate. ATP + alpha-D-Glucose <=> ADP + alpha-D-Glucose 6-phosphate (R01786, EC 2.7.1.2). Catalysed by glucokinase: LSQ66_02530, LSQ66_16430.
Step 2: alpha-D-Glucose 6-phosphate <=> D-Fructose 6-phosphate (R13199, EC 5.3.1.9). Catalysed by glucose-6-phosphate isomerase: pgi (LSQ66_15385).
Step 3: D-Fructose 6-phosphate => D-Fructose 1,6-bisphosphate. ATP + D-Fructose 6-phosphate <=> ADP + D-Fructose 1,6-bisphosphate (R00756, EC 2.7.1.11). Catalysed by ATP-dependent phosphofructokinase / diphosphate-dependent phosphofructokinase: LSQ66_18960.
Step 4: D-Fructose 1,6-bisphosphate <=> Glycerone phosphate + D-Glyceraldehyde 3-phosphate (R01068, EC 4.1.2.13). Catalysed by fructose-bisphosphate aldolase, class II: fba (LSQ66_18790).
Step 5: Glycerone phosphate <=> D-Glyceraldehyde 3-phosphate. D-Glyceraldehyde 3-phosphate <=> Glycerone phosphate (R01015, EC 5.3.1.1). Catalysed by triosephosphate isomerase (TIM): tpiA (LSQ66_13255).
Step 6: D-Glyceraldehyde 3-phosphate <=> 3-Phospho-D-glyceroyl phosphate. D-Glyceraldehyde 3-phosphate + Orthophosphate + NAD+ <=> 3-Phospho-D-glyceroyl phosphate + NADH + H+ (R01061, EC 1.2.1.12). Catalysed by glyceraldehyde 3-phosphate dehydrogenase (phosphorylating): gap (LSQ66_02430).
Step 7: 3-Phospho-D-glyceroyl phosphate <=> 3-Phospho-D-glycerate. ATP + 3-Phospho-D-glycerate <=> ADP + 3-Phospho-D-glyceroyl phosphate (R01512, EC 2.7.2.3). Catalysed by phosphoglycerate kinase: LSQ66_18800.
Step 8: 3-Phospho-D-glycerate <=> 2-Phospho-D-glycerate. 2-Phospho-D-glycerate <=> 3-Phospho-D-glycerate (R01518, EC 5.4.2.11). Catalysed by 2,3-bisphosphoglycerate-dependent phosphoglycerate mutase: gpmA (LSQ66_20585); 2,3-bisphosphoglycerate-dependent phosphoglycerate mutase: LSQ66_00935.
Step 9: 2-Phospho-D-glycerate <=> Phosphoenolpyruvate. 2-Phospho-D-glycerate <=> Phosphoenolpyruvate + H2O (R00658, EC 4.2.1.11). Catalysed by enolase 1/2/3: eno (LSQ66_15180).
Step 10: Phosphoenolpyruvate => Pyruvate. ATP + Pyruvate <=> ADP + Phosphoenolpyruvate (R00200, EC 2.7.1.40). Catalysed by pyruvate kinase: pyk (LSQ66_18795).

[Gluconeogenesis, oxaloacetate => fructose-6P (module M00003, complete in this genome)]
Step 1: Oxaloacetate => Phosphoenolpyruvate. GTP + Oxaloacetate <=> GDP + Phosphoenolpyruvate + CO2 (R00431, EC 4.1.1.32). Catalysed by phosphoenolpyruvate carboxykinase (GTP): LSQ66_22930. Alternatively: ITP + Oxaloacetate <=> IDP + Phosphoenolpyruvate + CO2 (R00726, EC 4.1.1.32). Catalysed by phosphoenolpyruvate carboxykinase (GTP): LSQ66_22930.
Step 2: Phosphoenolpyruvate <=> 2-Phospho-D-glycerate. Reaction R00658 (eno), as in step 9 of module M00001.
Step 3: 2-Phospho-D-glycerate <=> 3-Phospho-D-glycerate. Reaction R01518 (gpmA, LSQ66_00935), as in step 8 of module M00001.
Step 4: 3-Phospho-D-glycerate <=> 3-Phospho-D-glyceroyl phosphate. Reaction R01512 (LSQ66_18800), as in step 7 of module M00001.
Step 5: 3-Phospho-D-glyceroyl phosphate <=> D-Glyceraldehyde 3-phosphate. Reaction R01061 (gap), as in step 6 of module M00001.
Step 6: D-Glyceraldehyde 3-phosphate <=> Glycerone phosphate. Reaction R01015 (tpiA), as in step 5 of module M00001.
Step 7: Glycerone phosphate + D-Glyceraldehyde 3-phosphate <=> D-Fructose 1,6-bisphosphate. Reaction R01068 (fba), as in step 4 of module M00001.
Step 8: D-Fructose 1,6-bisphosphate => D-Fructose 6-phosphate. D-Fructose 1,6-bisphosphate + H2O <=> D-Fructose 6-phosphate + Orthophosphate (R00762, EC 3.1.3.11). Catalysed by fructose-1,6-bisphosphatase I: LSQ66_16805.

[Pyruvate oxidation, pyruvate => acetyl-CoA (module M00307, complete in this genome)]
Step 1: Pyruvate + Thiamin diphosphate => 2-(alpha-Hydroxyethyl)thiamine diphosphate. Pyruvate + Thiamin diphosphate <=> 2-(alpha-Hydroxyethyl)thiamine diphosphate + CO2 (R00014, EC 1.2.4.1). Catalysed by pyruvate dehydrogenase E1 component: aceE (LSQ66_16280).
Step 2: 2-(alpha-Hydroxyethyl)thiamine diphosphate + Enzyme N6-(lipoyl)lysine <=> [Dihydrolipoyllysine-residue acetyltransferase] S-acetyldihydrolipoyllysine + Thiamin diphosphate (R03270, EC 1.2.4.1). Catalysed by pyruvate dehydrogenase E1 component: aceE.
Step 3: [Dihydrolipoyllysine-residue acetyltransferase] S-acetyldihydrolipoyllysine <=> Acetyl-CoA + Enzyme N6-(dihydrolipoyl)lysine. Acetyl-CoA + Enzyme N6-(dihydrolipoyl)lysine <=> CoA + [Dihydrolipoyllysine-residue acetyltransferase] S-acetyldihydrolipoyllysine (R02569, EC 2.3.1.12). Catalysed by pyruvate dehydrogenase E2 component (dihydrolipoyllysine-residue acetyltransferase): aceF (LSQ66_16275).
  Alternative to steps 1-3: Pyruvate => Acetyl-CoA. Pyruvate + CoA + NAD+ <=> Acetyl-CoA + CO2 + NADH + H+ (R00209, EC 1.2.1.104). Catalysed by pyruvate dehydrogenase E1 component: aceE; dihydrolipoyl dehydrogenase: lpdA (LSQ66_10140), lpdA (LSQ66_13955), lpdA (LSQ66_16270), LSQ66_22760; pyruvate dehydrogenase E2 component (dihydrolipoyllysine-residue acetyltransferase): aceF.
Step 4: Enzyme N6-(dihydrolipoyl)lysine <=> Enzyme N6-(lipoyl)lysine. Enzyme N6-(dihydrolipoyl)lysine + NAD+ <=> Enzyme N6-(lipoyl)lysine + NADH + H+ (R07618, EC 1.8.1.4). Catalysed by dihydrolipoyl dehydrogenase: lpdA, LSQ66_22760.

[Further reactions]
  alpha-D-Glucose <=> beta-D-Glucose (R01602, EC 5.1.3.3). Catalysed by aldose 1-epimerase: LSQ66_11655, LSQ66_12110, LSQ66_18585.
  beta-D-Glucose => beta-D-Glucose 6-phosphate. ATP + beta-D-Glucose <=> ADP + beta-D-Glucose 6-phosphate (R01600, EC 2.7.1.2). Catalysed by glucokinase: LSQ66_02530, LSQ66_16430.
  alpha-D-Glucose 6-phosphate <=> beta-D-Glucose 6-phosphate (R02739, EC 5.1.3.15, 5.3.1.9). Catalysed by glucose-6-phosphate 1-epimerase: LSQ66_17465; glucose-6-phosphate isomerase: pgi.
  alpha-D-Glucose 6-phosphate <=> beta-D-Fructose 6-phosphate (R02740, EC 5.3.1.9). Catalysed by glucose-6-phosphate isomerase: pgi.
  D-Fructose 6-phosphate <=> D-Fructose 1,6-bisphosphate. Diphosphate + D-Fructose 6-phosphate <=> Orthophosphate + D-Fructose 1,6-bisphosphate (R00764, EC 2.7.1.90). Catalysed by ATP-dependent phosphofructokinase / diphosphate-dependent phosphofructokinase: LSQ66_18960.
  Pyruvate <=> Phosphoenolpyruvate. ATP + Pyruvate + H2O <=> AMP + Phosphoenolpyruvate + Orthophosphate (R00199, EC 2.7.9.2). Catalysed by pyruvate, water dikinase: ppsA (LSQ66_10405).
  Acetate => Acetyl-CoA. ATP + Acetate + CoA <=> AMP + Diphosphate + Acetyl-CoA (R00235, EC 6.2.1.1). Catalysed by acetyl-CoA synthetase: acs (LSQ66_02695).
  Acetaldehyde <=> Acetate. Acetaldehyde + NAD+ + H2O <=> Acetate + NADH + H+ (R00710, EC 1.2.1.3). Catalysed by aldehyde dehydrogenase (NAD+): LSQ66_01920.
  Ethanol <=> Acetaldehyde. Ethanol + NAD+ <=> Acetaldehyde + NADH + H+ (R00754, EC 1.1.1.1). Catalysed by S-(hydroxymethyl)glutathione dehydrogenase / alcohol dehydrogenase: LSQ66_01060, LSQ66_23015.
  D-Glucose 1-phosphate <=> alpha-D-Glucose 6-phosphate (R00959, EC 5.4.2.2). Catalysed by phosphoglucomutase: LSQ66_16480; phosphomannomutase / phosphoglucomutase: LSQ66_17745.

[Modules complete in this genome]
  Glycolysis, core module involving three-carbon compounds (M00002)
  Gluconeogenesis, oxaloacetate => fructose-6P (M00003)
  Glycolysis (Embden-Meyerhof pathway), glucose => pyruvate (M00001)
  Pyruvate oxidation, pyruvate => acetyl-CoA (M00307)
